One subsystem of EMBL GEMs Bdellovibrio exovorus JSS, a genome-scale metabolic model of Bdellovibrio exovorus JSS: 50 reactions and 24 genes.
The model file names no subsystems; reactions are grouped by the subsystem or pathway that their identifiers have in BiGG, VMH, KEGG or MetaCyc, so a group may be only a fragment of its pathway.

1. 3-deoxy -D-manno-octulosonic -acid 8-phosphate synthase, EC 2.5.1.55
   D-Arabinose 5-phosphate + H2O + Phosphoenolpyruvate => 3-Deoxy-D-manno-octulosonate 8-phosphate + Phosphate  (cytosol)
   Genes: WP_015470586.1

2. 3-deoxy-manno-octulosonate-8-phosphatase, EC 3.1.3.45
   H2O + 3-Deoxy-D-manno-octulosonate 8-phosphate => 3-Deoxy-D-manno-2-octulosonate + Phosphate  (cytosol)
   Genes: WP_015469434.1

3. 3-deoxy-manno-octulosonate cytidylyltransferase, EC 2.7.7.38
   CTP + 3-Deoxy-D-manno-2-octulosonate => CMP-3-deoxy-D-manno-octulosonate + Diphosphate  (cytosol)
   Genes: WP_015469431.1

4. 3-deoxy-D-manno-octulosonic acid transferase, EC 2.4.99.12
   CMP-3-deoxy-D-manno-octulosonate + 2,3,2'3'-Tetrakis(beta-hydroxymyristoyl)-D-glucosaminyl-1,6-beta-D-glucosamine 1,4'-bisphosphate => CMP + H+ + KDO-lipid IV(A)  (cytosol)
   Genes: WP_083860478.1

5. 3-deoxy-D-manno-octulosonic acid transferase, EC 2.4.99.13
   CMP-3-deoxy-D-manno-octulosonate + KDO-lipid IV(A) => CMP + H+ + KDO(2)-lipid IV(A)  (cytosol)
   Genes: WP_083860478.1

6. Endotoxin Synthesis (lauroyl transferase), EC 2.3.1.241
   Dodecanoyl-ACP (n-C12:0ACP) + KDO(2)-lipid IV(A) => Acyl carrier protein + KDO(2)-lipid IV(A) with laurate  (cytosol)
   Genes: WP_015469628.1

7. UDP-N-acetylglucosamine acyltransferase, EC 2.3.1.129
   (R)-3-Hydroxytetradecanoyl-[acyl-carrier protein] + UDP-N-acetyl-D-glucosamine <=> Acyl carrier protein + UDP-3-O-(3-hydroxytetradecanoyl)-N-acetylglucosamine  (cytosol)
   Genes: WP_015469624.1

8. UDP-2-N-acetylglucose-2,3-diamine acyltransferase
   (R)-3-Hydroxytetradecanoyl-[acyl-carrier protein] + UDP-2-N-acetylglucose-2,3-diamine <=> Acyl carrier protein + H+ + UDP-3-N-(3-hydroxytetradecanoyl)-2-N-acetylglucosediamine  (cytosol)
   Genes: WP_015469624.1

9. UDP-3-N-2-N-acetylglucosediamine deacetylase
   H2O + UDP-3-N-(3-hydroxytetradecanoyl)-2-N-acetylglucosediamine => Acetate + UDP-3-N-(3-hydroxytetradecanoyl)-glucose-2,3-diamine  (cytosol)

10. UDP-3-N-(3-hydroxymyristoyl)glucosediamine 2-N-acyltransferase
   (R)-3-Hydroxytetradecanoyl-[acyl-carrier protein] + UDP-3-N-(3-hydroxytetradecanoyl)-glucose-2,3-diamine => Acyl carrier protein + H+ + UDP-2,3-bis(3-hydroxytetradecanoyl)glucosediamine  (cytosol)
   Genes: WP_015469490.1

11. Lipid A disaccaride synthase (glucosediaminyl)
   2,3-Bis(3-hydroxytetradecanoyl)-beta-D-glucosediamine 1-phosphate + UDP-2,3-bis(3-hydroxytetradecanoyl)glucosediamine => H+ + UDP + Lipid A Disaccharide (glucosediaminyl)  (cytosol)
   Genes: WP_015469626.1

12. Tetraacyldisaccharide 4'kinase (glucosediaminyl)
   ATP + Lipid A Disaccharide (glucosediaminyl) => ADP + H+ + 2,3,2'3'-Tetrakis(beta-hydroxymyristoyl)-D-glucosaminyl-1,6-beta-D-glucosediaminyl 1,4'-bisphosphate  (cytosol)
   Genes: WP_015469627.1

13. 3-deoxy-D-manno-octulosonic acid transferase (glucosediaminyl)
   CMP-3-deoxy-D-manno-octulosonate + 2,3,2'3'-Tetrakis(beta-hydroxymyristoyl)-D-glucosaminyl-1,6-beta-D-glucosediaminyl 1,4'-bisphosphate => CMP + H+ + KDO-lipid IV(A) (glucosediaminyl)  (cytosol)

14. 3-deoxy-D-manno-octulosonic acid transferase (glucosediaminyl)
   CMP-3-deoxy-D-manno-octulosonate + KDO-lipid IV(A) (glucosediaminyl) => CMP + H+ + KDO(2)-lipid IV(A) (glucosediaminyl)  (cytosol)

15. Endotoxin Synthesis (lauroyl transferase) (glucosediaminyl)
   Dodecanoyl-ACP (n-C12:0ACP) + KDO(2)-lipid IV(A) (glucosediaminyl) => Acyl carrier protein + KDO(2)-lipid IV(A) with laurate (glucosediaminyl)  (cytosol)
   Genes: WP_015469628.1

16. Endotoxin Synthesis (myristoyl transferase) (glucosediaminyl)
   Myristoyl-ACP (n-C14:0ACP) + KDO(2)-lipid IV(A) with laurate (glucosediaminyl) => Acyl carrier protein + KDO(2)-lipid (A) (glucosediaminyl)  (cytosol)

17. Heptosyltransferase I (LPS core synthesis) (glucosediaminyl)
   ADP-L-glycero-D-manno-heptose + KDO(2)-lipid (A) (glucosediaminyl) => ADP + H+ + Heptosyl-kdo2-lipidA (glucosediaminyl)  (cytosol)

18. Heptosyltransferase II (LPS core synthesis) (glucosediaminyl)
   ADP-L-glycero-D-manno-heptose + Heptosyl-kdo2-lipidA (glucosediaminyl) => ADP + H+ + Heptosyl-heptosyl-kdo2-lipidA (glucosediaminyl)  (cytosol)
   Genes: WP_015470162.1

19. Glucosyltransferase (LPS core synthesis) (glucosediamine) (glucosyl-(1->4Hep1)-heptosyl-(1->3)-heptosyl-(1->5)-kdo2-lipidA)
   UDPglucose + Heptosyl-heptosyl-kdo2-lipidA (glucosediaminyl) => H+ + UDP + Glucosyl-heptosyl-heptosyl-kdo2-lipidA (glucosediamine)  (cytosol)
   Genes: WP_083860495.1

20. Heptosyltransferase (LPS core synthesis) (glucosediamine) (heptosyl-(1->3Hep2)-glucosyl-(1->4Hep1)-heptosyl-(1->3)-heptosyl-(1->5)-kdo2-lipidA)
   ADP-L-glycero-D-manno-heptose + Glucosyl-heptosyl-heptosyl-kdo2-lipidA (glucosediamine) => ADP + H+ + Heptosyl-glucosyl-heptosyl-heptosyl-kdo2-lipidA (glucosediamine)  (cytosol)

21. Geobacter metallireucens modelified lipid A transport via ABC system (periplasm)
   ATP [cytosol] + H2O [cytosol] + Heptosyl-glucosyl-heptosyl-heptosyl-kdo2-lipidA (glucosediamine) [cytosol] => ADP [cytosol] + H+ [cytosol] + Phosphate [cytosol] + Heptosyl-glucosyl-heptosyl-heptosyl-kdo2-lipidA (glucosediamine) [periplasm]
   Genes: WP_015468865.1

22. 4-amino-4-deoxy-L-arabinotransferase (LPS lipid A modification, periplasmic face of membrane))
   Undecaprenyl phosphate-4-amino-4-deoxy-L-arabinose + Heptosyl-glucosyl-heptosyl-heptosyl-kdo2-lipidA (glucosediamine) => Undecaprenyl phosphate + 4-Amino-4-deoxy-L-arabinose modified core oligosaccharide lipid A (G. metallireducens, variant 2)  (periplasm)

23. G. metallireducens core lipid A transport via ABC system (periplasm to extracellular)
   ATP [cytosol] + H2O [cytosol] + 4-Amino-4-deoxy-L-arabinose modified core oligosaccharide lipid A (G. metallireducens, variant 2) [periplasm] => ADP [cytosol] + H+ [cytosol] + Phosphate [cytosol] + 4-Amino-4-deoxy-L-arabinose modified core oligosaccharide lipid A (G. metallireducens, variant 2) [extracellular space]

24. Undecaprenyl phosphate transport (cytoplasm to periplasm)
   Undecaprenyl phosphate [periplasm] => Undecaprenyl phosphate [cytosol]

25. Galactosyltransferase LPS O antigen biosynthesis
   Undecaprenyl phosphate + UDPgalactose => UMP + Undecaprenyl-diphosphate-galactose  (cytosol)

26. Rhamnosyl transferase LPS O antigen biosynthesis
   DTDP-L-rhamnose + Undecaprenyl-diphosphate-galactose => DTDP + H+ + Undecaprenyl-diphosphate-galactose-rhamnose  (cytosol)

27. Mannosyl transferase LPS O antigen biosynthesis
   GDP-D-mannose + Undecaprenyl-diphosphate-galactose-rhamnose => GDP + H+ + Undecaprenyl-diphosphate-galactose-rhamnose-mannose  (cytosol)

28. Abequosyl transferase LPS O antigen biosynthesis
   Undecaprenyl-diphosphate-galactose-rhamnose-mannose + CDP-abequose => CDP + H+ + Undecaprenyl diphosphate galactose-rhamnose-mannose-abequose  (cytosol)

29. Undecaprenyl phosphate-L-Ara4FN transferase
   Undecaprenyl phosphate + Uridine 5''-diphospho-{beta}-4-deoxy-4-formamido-L-arabinose => Undecaprenyl phosphate-4-amino-4-formyl-L-arabinose + UDP  (cytosol)
   Genes: WP_015470176.1

30. Undecaprenyl phosphate-L-Ara4FN formylase
   H2O + Undecaprenyl phosphate-4-amino-4-formyl-L-arabinose => Formate + Undecaprenyl phosphate-4-amino-4-deoxy-L-arabinose  (cytosol)

31. Transport (cytoplasm to periplasm)
   Undecaprenyl phosphate-4-amino-4-deoxy-L-arabinose [cytosol] => Undecaprenyl phosphate-4-amino-4-deoxy-L-arabinose [periplasm]

32. UDP-N-2,N-3-di-(3-hydroxyacyl)glucosediamine pyrophosphatase
   H2O + UDP-2,3-bis(3-hydroxytetradecanoyl)glucosediamine => 2 H+ + UMP + 2,3-Bis(3-hydroxytetradecanoyl)-beta-D-glucosediamine 1-phosphate  (cytosol)
   Genes: WP_083860513.1

33. UDP-3-O-acetylglucosamine deacetylase, EC 3.5.1.108
   H2O + UDP-3-O-(3-hydroxytetradecanoyl)-N-acetylglucosamine => Acetate + UDP-3-O-(3-hydroxytetradecanoyl)-D-glucosamine  (cytosol)
   Genes: WP_015469675.1

34. UDP-3-O-(3-hydroxymyristoyl)glucosamine acyltransferase, EC 2.3.1.191
   (R)-3-Hydroxytetradecanoyl-[acyl-carrier protein] + UDP-3-O-(3-hydroxytetradecanoyl)-D-glucosamine => Acyl carrier protein + H+ + UDP-2,3-bis(3-hydroxytetradecanoyl)glucosamine  (cytosol)
   Genes: WP_015469490.1

35. Lipid A disaccaride synthase, EC 2.4.1.182
   2,3-Bis(3-hydroxytetradecanoyl)-beta-D-glucosaminyl 1-phosphate + UDP-2,3-bis(3-hydroxytetradecanoyl)glucosamine => H+ + Lipid A Disaccharide + UDP  (cytosol)
   Genes: WP_015469626.1

36. Tetraacyldisaccharide 4'kinase, EC 2.7.1.130
   ATP + Lipid A Disaccharide => ADP + H+ + 2,3,2'3'-Tetrakis(beta-hydroxymyristoyl)-D-glucosaminyl-1,6-beta-D-glucosamine 1,4'-bisphosphate  (cytosol)
   Genes: WP_015468752.1 or WP_015469627.1

37. UDP-sugar hydrolase, EC 3.6.1.54
   H2O + UDP-2,3-bis(3-hydroxytetradecanoyl)glucosamine => 2 H+ + 2,3-Bis(3-hydroxytetradecanoyl)-beta-D-glucosaminyl 1-phosphate + UMP  (cytosol)
   Genes: WP_083860513.1

38. Endotoxin Synthesis (myristoyl transferase), EC 2.3.1.243
   KDO(2)-lipid IV(A) with laurate + Myristoyl-ACP (n-C14:0ACP) => Acyl carrier protein + KDO(2)-lipid (A)  (cytosol)

39. Lipid A transport via ABC system (periplasm)
   ATP [cytosol] + H2O [cytosol] + KDO(2)-lipid (A) [cytosol] => ADP [cytosol] + H+ [cytosol] + Phosphate [cytosol] + KDO(2)-lipid (A) [periplasm]
   Genes: WP_015468865.1 or WP_015470286.1

40. Lipid A transport via vector (periplasm to extracellular)
   KDO(2)-lipid (A) [periplasm] => KDO(2)-lipid (A) [extracellular space]

41. Sedoheptulose 7-phosphate isomerase, EC 5.3.1.28
   Sedoheptulose 7-phosphate => D-Glycero-D-manno-heptose 7-phosphate  (cytosol)

42. D-glycero-D-manno-heptose 7-phosphate kinase
   ATP + D-Glycero-D-manno-heptose 7-phosphate => ADP + D-Glycero-D-manno-heptose 1,7-bisphosphate + H+  (cytosol)
   Genes: WP_015468830.1 or WP_015469389.1

43. D-glycero-D-manno-heptose 1,7-bisphosphate phosphatase
   D-Glycero-D-manno-heptose 1,7-bisphosphate + H2O => D-Glycero-D-manno-heptose 1-phosphate + Phosphate  (cytosol)

44. D-glycero-D-manno-hepose 1-phosphate adenyltransferase, EC 2.7.7.70
   ATP + D-Glycero-D-manno-heptose 1-phosphate + H+ => ADP-D-glycero-D-manno-heptose + Diphosphate  (cytosol)
   Genes: WP_015468830.1 or WP_015469389.1

45. ADP-D-glycero-D-manno-heptose epimerase, EC 5.1.3.20
   ADP-D-glycero-D-manno-heptose => ADP-L-glycero-D-manno-heptose  (cytosol)
   Genes: WP_015470952.1

46. UDP-N-acetylglucosamine 3-dehydrogenase, NAD-dependent
   NAD+ + UDP-N-acetyl-D-glucosamine <=> H+ + NADH + UDP-2-acetamido-2-deoxy-alpha-D-ribo-hexopyranos-3-ulose  (cytosol)
   Genes: WP_015469625.1

47. UDP-2-acetamido-2-deoxy-alpha-D-ribo-hexopyranos-3-ulose 3-aminotransferase
   L-Glutamate + UDP-2-acetamido-2-deoxy-alpha-D-ribo-hexopyranos-3-ulose <=> 2-Oxoglutarate + UDP-2-N-acetylglucose-2,3-diamine  (cytosol)
   Genes: WP_015470585.1

48. UDP-4''-ketopentose:UDP-4-amino-4-deoxy-L-arabinose aminotransferase, EC 2.6.1.87
   L-Glutamate + UDP-4-keto-pyranose <=> 2-Oxoglutarate + Uridine 5''-diphospho-{beta}-4-deoxy-4-amino-L-arabinose  (cytosol)
   Genes: WP_015470171.1

49. UDP-L-Ara4N formyltransferase, EC 2.1.2.13
   10-Formyltetrahydrofolate + Uridine 5''-diphospho-{beta}-4-deoxy-4-amino-L-arabinose => H+ + 5,6,7,8-Tetrahydrofolate + Uridine 5''-diphospho-{beta}-4-deoxy-4-formamido-L-arabinose  (cytosol)
   Genes: WP_015470179.1

50. UDP-glucuronate C-4'' decarboxylase, EC 1.1.1.305
   NAD+ + UDP-D-glucuronate => CO2 + NADH + UDP-4-keto-pyranose  (cytosol)
   Genes: WP_015470179.1

Subsystem: Lipopolysaccharide Biosynthesis / Recycling